A KEGG organism pathway
Organism: Nitrosomonas stercoris (Prokaryotes > Bacteria > Betaproteobacteria > Nitrosomonas)
Projected from a reference pathway through KEGG orthologs, so not all of it need apply to this organism.

Genes
Nstercoris_00217: dihydrofolate reductase [K00287; EC 1.5.1.3]
Nstercoris_01516: serine hydroxymethyltransferase [K00600; EC 2.1.2.1]
Nstercoris_00216: thymidylate synthase 2 [K00560; EC 2.1.1.45]
Nstercoris_01262: methionine synthase [K00548; EC 2.1.1.13]

Name of this pathway: Folate transport and metabolism - Nitrosomonas stercoris
KEGG pathway nst04981
Class: Organismal Systems > Digestive system
